A KEGG organism pathway
Organism: Candidatus Andeanibacterium colombiense (Prokaryotes > Bacteria > Alphaproteobacteria > Andeanibacterium)
Projected from a reference pathway through KEGG orthologs, so not all of it need apply to this organism.

Reaction sequence 1
(1) L-Aspartate => 4-Phospho-L-aspartate. ATP + L-Aspartate <=> ADP + 4-Phospho-L-aspartate (R00480, EC 2.7.2.4). Catalysed by aspartate kinase: P0Y56_11915.
(2) 4-Phospho-L-aspartate => L-Aspartate 4-semialdehyde. L-Aspartate 4-semialdehyde + Orthophosphate + NADP+ <=> 4-Phospho-L-aspartate + NADPH + H+ (R02291, EC 1.2.1.11). Catalysed by aspartate-semialdehyde dehydrogenase: P0Y56_03055, P0Y56_10295.
(3) L-Aspartate 4-semialdehyde <=> L-Homoserine. L-Homoserine + NAD+ <=> L-Aspartate 4-semialdehyde + NADH + H+ (R01773, EC 1.1.1.3). Catalysed by homoserine dehydrogenase: P0Y56_11530. Alternatively: L-Homoserine + NADP+ <=> L-Aspartate 4-semialdehyde + NADPH + H+ (R01775, EC 1.1.1.3). Catalysed by homoserine dehydrogenase: P0Y56_11530.
(4) L-Homoserine => O-Phospho-L-homoserine. ATP + L-Homoserine <=> ADP + O-Phospho-L-homoserine (R01771, EC 2.7.1.39). Catalysed by homoserine kinase type II: thrB (P0Y56_07215).
(5) O-Phospho-L-homoserine => L-Threonine. O-Phospho-L-homoserine + H2O <=> L-Threonine + Orthophosphate (R01466, EC 4.2.3.1). Catalysed by threonine synthase: thrC (P0Y56_04460).

Reaction sequence 2
(1) 3-Phospho-D-glycerate <=> 3-Phosphonooxypyruvate. 3-Phospho-D-glycerate + NAD+ <=> 3-Phosphonooxypyruvate + NADH + H+ (R01513, EC 1.1.1.95). Catalysed by D-3-phosphoglycerate dehydrogenase / 2-oxoglutarate reductase: serA (P0Y56_16930).
(2) 3-Phosphonooxypyruvate <=> O-Phospho-L-serine. O-Phospho-L-serine + 2-Oxoglutarate <=> 3-Phosphonooxypyruvate + L-Glutamate (R04173, EC 2.6.1.52). Catalysed by phosphoserine aminotransferase: P0Y56_16925.
(3) O-Phospho-L-serine => L-Serine. O-Phospho-L-serine + H2O <=> L-Serine + Orthophosphate (R00582, EC 3.1.3.3). Catalysed by phosphoserine phosphatase: serB (P0Y56_02265).

Reaction sequence 3
(1) Glycine + Lipoylprotein <=> [Protein]-S8-aminomethyldihydrolipoyllysine + CO2 (R03425, EC 1.4.4.2). Catalysed by glycine cleavage system P protein (glycine dehydrogenase) subunit 1: gcvPA (P0Y56_08670); glycine cleavage system P protein (glycine dehydrogenase) subunit 2: gcvPB (P0Y56_08665).
(2) [Protein]-S8-aminomethyldihydrolipoyllysine + Tetrahydrofolate <=> Dihydrolipoylprotein + 5,10-Methylenetetrahydrofolate + Ammonia (R04125, EC 2.1.2.10). Catalysed by glycine cleavage system T protein (aminomethyltransferase): gcvT (P0Y56_08680).
(3) Dihydrolipoylprotein => Lipoylprotein. Dihydrolipoylprotein + NAD+ <=> Lipoylprotein + NADH + H+ (R03815, EC 1.8.1.4). Catalysed by dihydrolipoyl dehydrogenase: lpdA (P0Y56_01610), lpdA (P0Y56_03650).
(4) From the substrate of step 2: Glycine + Tetrahydrofolate => Ammonia + 5,10-Methylenetetrahydrofolate. Glycine + Tetrahydrofolate + NAD+ <=> 5,10-Methylenetetrahydrofolate + Ammonia + CO2 + NADH + H+ (R01221, EC 1.4.1.27). Catalysed by glycine cleavage system P protein (glycine dehydrogenase) subunit 1: gcvPA; glycine cleavage system P protein (glycine dehydrogenase) subunit 2: gcvPB; dihydrolipoyl dehydrogenase: lpdA; glycine cleavage system T protein (aminomethyltransferase): gcvT; glycine cleavage system H protein: gcvH (P0Y56_08675).

Reaction sequence 4 (genes listed for only part of it)
(1) Betaine => N,N-Dimethylglycine. Reaction R13016. No gene is listed for this step.
(2) N,N-Dimethylglycine => Sarcosine. Reaction R01564 or R01565 or R13028. No gene is listed for this step.
(3) Sarcosine => Glycine. Sarcosine + H2O + Oxygen <=> Glycine + Formaldehyde + Hydrogen peroxide (R00610, EC 1.5.3.1). Catalysed by sarcosine oxidase: solA (P0Y56_16215).
(4) Glycine <=> L-Serine. 5,10-Methylenetetrahydrofolate + Glycine + H2O <=> Tetrahydrofolate + L-Serine (R00945, EC 2.1.2.1). Catalysed by glycine hydroxymethyltransferase: P0Y56_02170.
(5) L-Serine => Pyruvate. L-Serine <=> Pyruvate + Ammonia (R00220, EC 4.3.1.17, 4.3.1.19). Catalysed by L-serine dehydratase: P0Y56_08650; threonine dehydratase: P0Y56_00470, P0Y56_07150, P0Y56_15000.

Further reactions
  Betaine aldehyde => Betaine. Betaine aldehyde + NAD+ + H2O <=> Betaine + NADH + 2 H+ (R02565, EC 1.2.1.8). Catalysed by betaine-aldehyde dehydrogenase: P0Y56_15160, P0Y56_15825.
  Betaine aldehyde => Betaine. Betaine aldehyde + NADP+ + H2O <=> Betaine + NADPH + 2 H+ (R02566, EC 1.2.1.8). Catalysed by betaine-aldehyde dehydrogenase: P0Y56_15160, P0Y56_15825.
  L-Threonine <=> Glycine. L-Threonine <=> Glycine + Acetaldehyde (R00751, EC 4.1.2.48). Catalysed by threonine aldolase: P0Y56_11085.
  Glycine <=> L-2-Amino-3-oxobutanoic acid. Acetyl-CoA + Glycine <=> CoA + L-2-Amino-3-oxobutanoic acid (R00371, EC 2.3.1.29). Catalysed by glycine C-acetyltransferase: P0Y56_08660.
  Glycine => 5-Aminolevulinate. Succinyl-CoA + Glycine <=> 5-Aminolevulinate + CoA + CO2 (R00830, EC 2.3.1.37). Catalysed by 5-aminolevulinate synthase: hemA (P0Y56_00530).
  Glycine <=> L-Allothreonine. L-Allothreonine <=> Glycine + Acetaldehyde (R06171, EC 4.1.2.48). Catalysed by threonine aldolase: P0Y56_11085.
  L-Threonine => 2-Oxobutanoate. L-Threonine <=> 2-Oxobutanoate + Ammonia (R00996, EC 4.3.1.19). Catalysed by threonine dehydratase: P0Y56_00470, P0Y56_07150, P0Y56_15000.
  L-Threonine => L-2-Amino-3-oxobutanoic acid. L-Threonine + NAD+ <=> L-2-Amino-3-oxobutanoic acid + NADH + H+ (R01465, EC 1.1.1.103). Catalysed by threonine 3-dehydrogenase: tdh (P0Y56_08655).
  L-Serine <=> D-Serine (R00589, EC 5.1.1.10). Catalysed by amino-acid racemase: P0Y56_04835.
  L-Serine => Phosphatidylserine. CDP-diacylglycerol + L-Serine <=> CMP + Phosphatidylserine (R01800, EC 2.7.8.8). Catalysed by CDP-diacylglycerol---serine O-phosphatidyltransferase: P0Y56_00140.
  L-Serine => L-Tryptophan. L-Serine + Indoleglycerol phosphate <=> L-Tryptophan + D-Glyceraldehyde 3-phosphate + H2O (R02722, EC 4.2.1.20). Catalysed by tryptophan synthase alpha chain: trpA (P0Y56_03240); tryptophan synthase beta chain: trpB (P0Y56_03235).
  D-Glycerate => 3-Phospho-D-glycerate. ATP + D-Glycerate <=> ADP + 3-Phospho-D-glycerate (R01514, EC 2.7.1.31). Catalysed by D-glycerate 3-kinase: P0Y56_16055, P0Y56_16600.
  2-Phospho-D-glycerate <=> 3-Phospho-D-glycerate (R01518, EC 5.4.2.11). Catalysed by 2,3-bisphosphoglycerate-dependent phosphoglycerate mutase: gpmA (P0Y56_11065).

The pathway described above: Glycine, serine and threonine metabolism - Candidatus Andeanibacterium colombiense
KEGG pathway acob00260
Class: Metabolism > Amino acid metabolism

Modules complete in this genome
  Serine biosynthesis, glycerate-3P => serine (M00020)
  Threonine biosynthesis, aspartate => homoserine => threonine (M00018)
  Glycine cleavage system (M00621)
